AMP biosynthesis via de novo pathway in Acinetobacter vivianii

Class: Purine metabolism. Proteins placed by automatic annotation (unreviewed entries).

Sub-pathway: AMP from IMP
Step 1 of 2: adenylosuccinate synthase (EC 6.3.4.4). Genes: purA (F892_01246, N9PWI1)
  IMP + L-aspartate + GTP = N(6)-(1,2-dicarboxyethyl)-AMP + GDP + phosphate + 2 H(+) [RHEA:15753]
Step 2 of 2: adenylosuccinate lyase (EC 4.3.2.2). Genes: F892_02425 (N9Q9S3)
  N(6)-(1,2-dicarboxyethyl)-AMP = fumarate + AMP [RHEA:16853]
  (2S)-2-[5-amino-1-(5-phospho-beta-D-ribosyl)imidazole-4-carboxamido]succinate = 5-amino-1-(5-phospho-beta-D-ribosyl)imidazole-4-carboxamide + fumarate [RHEA:23920]
